EMBL GEMs Alicyclobacillus hesperidum DSM 12489: Xylan Metabolism
Organism: Alicyclobacillus hesperidum DSM 12489
6 reactions and 4 genes.
The model file names no subsystems; reactions are grouped by the subsystem or pathway that their identifiers have in BiGG, VMH, KEGG or MetaCyc, so a group may be only a fragment of its pathway.

1. Alpha-glucuronidase, de-branching xylan
   H2O + Xylan (4 backbone units, 1 glcur side chain) <=> D-Glucuronate + Xylotetraose  (cytosol)
   Genes: WP_074692799.1

2. Exo-xylosidase
   3 H2O + Xylotetraose <=> 4 D-Xylose  (cytosol)
   Genes: WP_074693551.1 or WP_074693683.1

3. Exo-xylosidase
   2 H2O + Xylotriose <=> 3 D-Xylose  (cytosol)
   Genes: WP_074693551.1 or WP_074693683.1

4. Exo-xylosidase
   H2O + Xylobiose <=> 2 D-Xylose  (cytosol)
   Genes: WP_074693551.1 or WP_074693683.1

5. Xylanase (endo-acting) (extracellular)
   H2O + Xylan (12 backbone units, 3 glcur side chain) => Xylan (4 backbone units, 1 glcur side chain) + Xylan (8 backbone units, 2 glcur side chain)  (extracellular space)
   Genes: WP_074691349.1

6. Xylanase (endo-acting) (extracellular)
   H2O + Xylan (8 backbone units, 2 glcur side chain) => 2 Xylan (4 backbone units, 1 glcur side chain)  (extracellular space)
   Genes: WP_074691349.1

Genes: WP_074692799.1, WP_074691349.1, WP_074693551.1, WP_074693683.1